One subsystem of EMBL GEMs Saccharomonospora azurea NA 128, a genome-scale metabolic model of Saccharomonospora azurea NA 128: 32 reactions and 32 genes.
The model file names no subsystems; reactions are grouped by the subsystem or pathway that their identifiers have in BiGG, VMH, KEGG or MetaCyc, so a group may be only a fragment of its pathway.

1. Acetylornithine deacetylase, EC 3.5.1.16
   N2-Acetyl-L-ornithine + H2O => Acetate + Ornithine  (cytosol)
   Genes: WP_005437908.1 or WP_005438654.1

2. Ornithine carbamoyltransferase, EC 2.1.3.3
   Carbamoyl phosphate + Ornithine <=> L-Citrulline + H+ + Phosphate  (cytosol)
   Genes: WP_005439721.1

3. Argininosuccinate synthase, EC 6.3.4.5
   L-Aspartate + ATP + L-Citrulline => AMP + N(omega)-(L-Arginino)succinate + H+ + Diphosphate  (cytosol)
   Genes: WP_005439717.1

4. Argininosuccinate lyase, EC 4.3.2.1
   N(omega)-(L-Arginino)succinate <=> L-Arginine + Fumarate  (cytosol)
   Genes: WP_005437980.1 or WP_005439715.1

5. Ornithine Decarboxylase, EC 4.1.1.17
   H+ + Ornithine => CO2 + Putrescine  (cytosol)
   Genes: WP_005447718.1

6. Putrescine Transaminase, EC 2.6.1.82
   2-Oxoglutarate + Putrescine => 4-Aminobutanal + L-Glutamate  (cytosol)
   Genes: WP_005440555.1

7. Aminobutyraldehyde dehydrogenase, EC 1.2.1.3
   4-Aminobutanal + H2O + NAD+ => 4-Aminobutanoate + 2 H+ + NADH  (cytosol)
   Genes: WP_005443529.1 or WP_005444963.1

8. 4-aminobutyrate transaminase, EC 2.6.1.19
   4-Aminobutanoate + 2-Oxoglutarate => L-Glutamate + Succinic semialdehyde  (cytosol)
   Genes: WP_005440555.1

9. N-acetylglutamate synthase, EC 2.3.1.1
   Acetyl-CoA + L-Glutamate => N-Acetyl-L-glutamate + CoA + H+  (cytosol)
   Genes: WP_005439628.1 or WP_005439727.1

10. Acetylglutamate kinase, EC 2.7.2.8
   N-Acetyl-L-glutamate + ATP => N-Acetyl-L-glutamyl 5-phosphate + ADP  (cytosol)
   Genes: WP_085979348.1

11. N-acetyl-g-glutamyl-phosphate reductase, EC 1.2.1.38
   N-Acetyl-L-glutamate 5-semialdehyde + NADP+ + Phosphate <=> N-Acetyl-L-glutamyl 5-phosphate + H+ + NADPH  (cytosol)
   Genes: WP_005439729.1

12. Acetylornithine transaminase, EC 2.6.1.11
   N2-Acetyl-L-ornithine + 2-Oxoglutarate <=> N-Acetyl-L-glutamate 5-semialdehyde + L-Glutamate  (cytosol)
   Genes: WP_005439723.1

13. N-acetylornithine deacetylase
   N-Acetyl-L-glutamate 5-semialdehyde + H2O => Acetate + L-Glutamate 5-semialdehyde  (cytosol)
   Genes: WP_005437908.1 or WP_005438654.1

14. L-glutamate 5-semialdehyde dehydratase (spontaneous)
   L-Glutamate 5-semialdehyde => 1-Pyrroline-5-carboxylate + H+ + H2O  (cytosol)
   Genes: none (spontaneous)

15. 1-pyrroline-5-carboxylate dehydrogenase, EC 1.5.1.12
   1-Pyrroline-5-carboxylate + 2 H2O + NAD+ => L-Glutamate + H+ + NADH  (cytosol)
   Genes: WP_005440715.1

16. Glutamate 5-kinase, EC 2.7.2.11
   ATP + L-Glutamate => ADP + L-Glutamate 5-phosphate  (cytosol)
   Genes: WP_005444600.1

17. Glutamate-5-semialdehyde dehydrogenase, EC 1.2.1.41
   L-Glutamate 5-phosphate + H+ + NADPH => L-Glutamate 5-semialdehyde + NADP+ + Phosphate  (cytosol)
   Genes: WP_005440342.1

18. Glutamate 5 semialdehyde dehydrogenase, EC 1.2.1.41
   L-Glutamate 5-phosphate + H+ + NADH => L-Glutamate 5-semialdehyde + NAD+ + Phosphate  (cytosol)
   Genes: WP_005440342.1

19. Pyrroline-5-carboxylate reductase, EC 1.5.1.2
   1-Pyrroline-5-carboxylate + 2 H+ + NADPH => NADP+ + L-Proline  (cytosol)
   Genes: WP_005443009.1

20. Proline dehydrogenase, EC 1.5.99.8
   FAD + L-Proline => 1-Pyrroline-5-carboxylate + FADH2 + H+  (cytosol)
   Genes: WP_005443007.1

21. Pyrroline-5-carboxylate reductase(nadh), EC 1.5.99.8
   1-Pyrroline-5-carboxylate + 2 H+ + NADH => NAD+ + L-Proline  (cytosol)
   Genes: WP_005443009.1

22. Succinate-semialdehyde dehydrogenase (NAD), EC 1.2.1.24
   H2O + NAD+ + Succinic semialdehyde => 2 H+ + NADH + Succinate  (cytosol)
   Genes: WP_005440553.1 or WP_005442163.1

23. Succinate-semialdehyde dehydrogenase (NADP), EC 1.2.1.79
   H2O + NADP+ + Succinic semialdehyde => 2 H+ + NADPH + Succinate  (cytosol)
   Genes: WP_005439531.1 or WP_005440553.1 or WP_005442163.1

24. Spermidine synthase, EC 2.5.1.16
   S-Adenosylmethioninamine + Putrescine => 5-Methylthioadenosine + H+ + Spermidine  (cytosol)
   Genes: WP_005439510.1

25. Methylthioadenosine nucleosidase, EC 3.2.2.9
   5-Methylthioadenosine + H2O => 5-Methylthio-D-ribose + Adenine  (cytosol)

26. Glutathionylspermidine synthetase, EC 6.3.1.8, 6.3.1.9
   ATP + Reduced glutathione + Spermidine => ADP + Glutathionylspermidine + H+ + Phosphate  (cytosol)
   Genes: WP_005442787.1

27. Glutathionylspermidine amidase, EC 3.5.1.-, 3.5.1.78
   Glutathionylspermidine + H2O => Reduced glutathione + Spermidine  (cytosol)
   Genes: WP_005442787.1

28. Ornithine transaminase, EC 2.6.1.13
   2-Oxoglutarate + Ornithine => L-Glutamate + L-Glutamate 5-semialdehyde  (cytosol)
   Genes: WP_005439365.1

29. Adenosylmethionine decarboxylase, EC 4.1.1.50
   S-Adenosyl-L-methionine + H+ => S-Adenosylmethioninamine + CO2  (cytosol)
   Genes: WP_005439508.1

30. Agmatinase, EC 3.5.3.11
   Agmatine + H2O => Putrescine + Urea  (cytosol)
   Genes: WP_005441161.1 or WP_005444122.1

31. Aminopeptidase (pro-gly)
   H2O + L-Prolinylglycine => Glycine + L-Proline  (cytosol)
   Genes: WP_005444277.1

32. Carbamoyl-phosphate synthase (glutamine-hydrolysing), EC 6.3.5.5
   2 ATP + L-Glutamine + H2O + Bicarbonate => 2 ADP + Carbamoyl phosphate + L-Glutamate + 2 H+ + Phosphate  (cytosol)
   Genes: WP_005437471.1 or WP_005437473.1

Subsystem: Arginine and proline metabolism